One subsystem of EMBL GEMs Methylibium petroleiphilum PM1, a genome-scale metabolic model of Methylibium petroleiphilum PM1: 80 reactions and 4 genes.
The model file names no subsystems; reactions are grouped by the subsystem or pathway that their identifiers have in BiGG, VMH, KEGG or MetaCyc, so a group may be only a fragment of its pathway.

- D-Glycerate 2-phosphate [extracellular space] <=> D-Glycerate 2-phosphate [periplasm]. D Glycerate 2 phosphate transport via diffusion extracellular to periplasm, encoded by WP_085984412.1.
- 3 Hydroxyphenylacetic acid [extracellular space] <=> 3 Hydroxyphenylacetic acid [periplasm]. 3 hydroxyphenylacetic acid transport via diffusion extracellular to periplasm, encoded by WP_085984412.1.
- L-alanine-D-glutamate-meso-2,6-diaminoheptanedioate [extracellular space] <=> L-alanine-D-glutamate-meso-2,6-diaminoheptanedioate [periplasm]. LalaDgluMdap (tripeptide) transport via diffusion (extracellular to periplasm), no gene assigned.
- 3-Phospho-D-glycerate [extracellular space] <=> 3-Phospho-D-glycerate [periplasm]. 3 Phospho D glycerate transport via diffusion extracellular to periplasm, encoded by WP_085984412.1.
- L-alanine-D-glutamate-meso-2,6-diaminoheptanedioate-D-alanine [extracellular space] <=> L-alanine-D-glutamate-meso-2,6-diaminoheptanedioate-D-alanine [periplasm]. LalaDgluMdapDala (pentapeptide) transport via diffusion (extracellular to periplasm), no gene assigned.
- Cis-Aconitate [extracellular space] <=> Cis-Aconitate [periplasm]. Cisaconitat transport via diffusion extracellular to periplasm, encoded by WP_085984412.1.
- Acetate [extracellular space] <=> Acetate [periplasm]. Acetate transport via diffusion (extracellular to periplasm), encoded by WP_011829645.1 or WP_011831726.1.
- Arsenite [extracellular space] <=> Arsenite [periplasm]. Arsenite transport via diffusion (extracellular to periplasm), no gene assigned.
- Butanesulfonate [extracellular space] <=> Butanesulfonate [periplasm]. Butanesulfonate transport via diffusion (extracellular to periplasm), encoded by WP_011829645.1 or WP_011831726.1.
- Butyrate (n-C4:0) [extracellular space] <=> Butyrate (n-C4:0) [periplasm]. Butyrate transport via diffusion (extracellular to periplasm), encoded by WP_011829645.1 or WP_011831726.1.
- Calcium [extracellular space] <=> Calcium [periplasm]. Calcium (Ca+2) transport via diffusion (extracellular to periplasm) (EC 3.6.3.8), encoded by WP_011829645.1 or WP_011831726.1.
- Cadmium [extracellular space] <=> Cadmium [periplasm]. Cadmium (Cd+2) transport via diffusion (extracellular to periplasm), encoded by WP_011829645.1 or WP_011831726.1.
- Cellobiose [extracellular space] <=> Cellobiose [periplasm]. Cellobiose transport transport via diffusion extracellular to periplasm, encoded by WP_085984412.1.
- Cellobiose [periplasm] => Cellobiose [cytosol]. Cellobiose transport via permease, no gene assigned.
- Chloride [extracellular space] <=> Chloride [periplasm]. Chloride (Cl-1) transport via diffusion (extracellular to periplasm), encoded by WP_011829645.1 or WP_011831726.1.
- CO2 [extracellular space] <=> CO2 [periplasm]. CO2 transport via diffusion (extracellular to periplasm), encoded by WP_011829645.1 or WP_011831726.1.
- Co2+ [extracellular space] <=> Co2+ [periplasm]. Cobalt (Co+2) transport via diffusion (extracellular to periplasm), encoded by WP_011829645.1 or WP_011831726.1.
- Cu2+ [extracellular space] <=> Cu2+ [periplasm]. Copper (Cu+2) transport via diffusion (extracellular to periplasm), encoded by WP_011829645.1 or WP_011831726.1.
- Cu+ [extracellular space] <=> Cu+ [periplasm]. Copper (Cu+1) transport via diffusion (extracellular to periplasm), encoded by WP_011829645.1 or WP_011831726.1.
- L-Cysteine [extracellular space] <=> L-Cysteine [periplasm]. L-cysteine transport via diffusion (extracellular to periplasm), no gene assigned.
- D Arabinose [extracellular space] <=> D Arabinose [periplasm]. D-arabinose transport via diffusion (extracellular to periplasm), encoded by WP_085984412.1.
- Decanoate (n-C10:0) [extracellular space] <=> Decanoate (n-C10:0) [periplasm]. Decanoate transport via diffusion (extracellular to periplasm), no gene assigned.
- D-Lactate [extracellular space] <=> D-Lactate [periplasm]. D-lactate transport via diffusion (extracellular to periplasm), no gene assigned.
- Deoxyribose [extracellular space] <=> Deoxyribose [periplasm]. Deoxyribose transport via diffusion extracellular to periplasm, encoded by WP_085984412.1.
- Ethanesulfonate [extracellular space] <=> Ethanesulfonate [periplasm]. Ethanesulfonate transport via diffusion (extracellular to periplasm), encoded by WP_011829645.1 or WP_011831726.1.
- Ethanol [extracellular space] <=> Ethanol [periplasm]. Ethanol transport via diffusion (extracellular to periplasm), encoded by WP_011829645.1 or WP_011831726.1.
- Fe2+ [extracellular space] <=> Fe2+ [periplasm]. Iron (II) transport via diffusion (extracellular to periplasm), encoded by WP_011829645.1 or WP_011831726.1.
- Fe3+ [extracellular space] <=> Fe3+ [periplasm]. Iron (III) transport via diffusion (extracellular to periplasm), encoded by WP_011829645.1 or WP_011831726.1.
- Formamide [extracellular space] <=> Formamide [periplasm]. Formamide transport via diffusion extracellular to periplasm, encoded by WP_085984412.1.
- Formate [extracellular space] <=> Formate [periplasm]. Formate transport via diffusion (extracellular to periplasm), encoded by WP_011829645.1 or WP_011831726.1.
- Fumarate [extracellular space] <=> Fumarate [periplasm]. Fumarate transport via diffusion (extracellular to periplasm), no gene assigned.
- Sn-Glycero-3-phosphoethanolamine [extracellular space] <=> Sn-Glycero-3-phosphoethanolamine [periplasm]. Glycero-3-phosphoethanolamine transport via diffusion (extracellular to periplasm), no gene assigned.
- D-Glucose [extracellular space] <=> D-Glucose [periplasm]. Glucose transport via diffusion (extracellular to periplasm), no gene assigned.
- D-Glucuronate [extracellular space] <=> D-Glucuronate [periplasm]. D-glucuronat transport via diffusion (extracellular to periplasm), encoded by WP_011829645.1 or WP_011831726.1.
- Glycerol [extracellular space] <=> Glycerol [periplasm]. Glycerol transport via diffusion (extracellular to periplasm), encoded by WP_011829645.1 or WP_011831726.1.
- Reduced glutathione [extracellular space] <=> Reduced glutathione [periplasm]. Glutathione transport via diffusion (extracellular to periplasm), no gene assigned.
- H2O [extracellular space] <=> H2O [periplasm]. H2O transport via diffusion (extracellular to periplasm), encoded by WP_011829645.1 or WP_011829830.1 or WP_011831726.1 (can also be spontaneous).
- H2 [extracellular space] <=> H2 [periplasm]. Hydrogen transport via diffusion (extracellular to periplasm), encoded by WP_011829645.1 or WP_011831726.1.
- H+ [extracellular space] <=> H+ [periplasm]. Proton transport via diffusion (extracellular to periplasm), encoded by WP_011829645.1 or WP_011831726.1.
- Hexanoate (n-C6:0) [extracellular space] <=> Hexanoate (n-C6:0) [periplasm]. Hexanoate transport via diffusion (extracellular to periplasm), no gene assigned.
- Hypoxanthine [extracellular space] <=> Hypoxanthine [periplasm]. Hypoxanthine transport via diffusion (extracellular to periplasm), encoded by WP_011829645.1 or WP_011831726.1.
- Isocitrate [extracellular space] <=> Isocitrate [periplasm]. Citrate transport via diffusion extracellular to periplasm, encoded by WP_085984412.1.
- L-Isoleucine [extracellular space] <=> L-Isoleucine [periplasm]. L-isoleucine transport via diffusion (extracellular to periplasm), encoded by WP_011829645.1 or WP_011831726.1.
- Isethionic acid [extracellular space] <=> Isethionic acid [periplasm]. Isethionate transport via diffusion (extracellular to periplasm), encoded by WP_011829645.1 or WP_011831726.1.
- Potassium [extracellular space] <=> Potassium [periplasm]. Potassium transport via diffusion (extracellular to periplasm), encoded by WP_011829645.1 or WP_011831726.1.
- L-Leucine [extracellular space] <=> L-Leucine [periplasm]. L-leucine transport via diffusion (extracellular to periplasm), encoded by WP_011829645.1 or WP_011831726.1.
- L-Lactate [extracellular space] <=> L-Lactate [periplasm]. L-lactate transport via diffusion (extracellular to periplasm), no gene assigned.
- L-Lysine [extracellular space] <=> L-Lysine [periplasm]. L-lysine transport via diffusion (extracellular to periplasm), encoded by WP_011829645.1 or WP_011831726.1.
- D-Malate [extracellular space] <=> D-Malate [periplasm]. D-Malate transport via diffusion (extracellular to periplasm), no gene assigned.
- Melibiose [extracellular space] <=> Melibiose [periplasm]. Melibiose transport via diffusion (extracellular to periplasm), no gene assigned.
- Methanol [extracellular space] <=> Methanol [periplasm]. Methanol transport via diffusion (extracellular to periplasm), encoded by WP_011829645.1 or WP_011831726.1.
- Magnesium [extracellular space] <=> Magnesium [periplasm]. Magnesium (Mg+2) transport via diffusion (extracellular to periplasm), encoded by WP_011829645.1 or WP_011831726.1.
- Mn2+ [extracellular space] <=> Mn2+ [periplasm]. Manganese (Mn+2) transport via diffusion (extracellular to periplasm), encoded by WP_011829645.1 or WP_011831726.1.
- Molybdate [extracellular space] <=> Molybdate [periplasm]. Molybdate transport via diffusion (extracellular to periplasm), encoded by WP_011829645.1 or WP_011831726.1.
- Methanesulfonate [extracellular space] <=> Methanesulfonate [periplasm]. Methanesulfonate transport via diffusion (extracellular to periplasm), encoded by WP_011829645.1 or WP_011831726.1.
- Sodium [extracellular space] <=> Sodium [periplasm]. Sodium transport via diffusion (extracellular to periplasm), encoded by WP_011829645.1 or WP_011831726.1.
- Ammonium [extracellular space] <=> Ammonium [periplasm]. Ammonia transport via diffusion (extracellular to periplasm), encoded by WP_011829645.1 or WP_011831726.1 (can also be spontaneous).
- Nickel [extracellular space] <=> Nickel [periplasm]. Nickel transport via diffusion (extracellular to periplasm), encoded by WP_011829645.1 or WP_011831726.1.
- Nitrite [extracellular space] <=> Nitrite [periplasm]. Nitrite transport via diffusion (extracellular to periplasm), encoded by WP_011829645.1 or WP_011831726.1.
- Nitrate [extracellular space] <=> Nitrate [periplasm]. Nitrate transport via diffusion (extracellular to periplasm), encoded by WP_011829645.1 or WP_011831726.1.
- Oxaloacetate [extracellular space] <=> Oxaloacetate [periplasm]. Oxaloacetate transport via diffusion extracellular to periplasm (EC 5.3.2.2), encoded by WP_085984412.1.
- Octanoate (n-C8:0) [extracellular space] <=> Octanoate (n-C8:0) [periplasm]. Octanoate transport via diffusion (extracellular to periplasm), no gene assigned.
- Ornithine [extracellular space] <=> Ornithine [periplasm]. Ornithine transport via diffusion (extracellular to periplasm), no gene assigned.
- Orotate [extracellular space] <=> Orotate [periplasm]. Orotate transport via diffusion (extracellular to periplasm), no gene assigned.
- Phosphate [extracellular space] <=> Phosphate [periplasm]. Phosphate transport via diffusion (extracellular to periplasm), encoded by WP_011829645.1 or WP_011831726.1.
- Propionate (n-C3:0) [extracellular space] <=> Propionate (n-C3:0) [periplasm]. Propionate transport via diffusion, encoded by WP_011829645.1 or WP_011831726.1.
- L-Prolinylglycine [extracellular space] <=> L-Prolinylglycine [periplasm]. L-Prolinylglycine transport via diffusion (extracellular to periplasm), no gene assigned.
- Putrescine [extracellular space] <=> Putrescine [periplasm]. Putrescine transport via diffusion (extracellular to periplasm), no gene assigned.
- Pyruvate [extracellular space] <=> Pyruvate [periplasm]. Pyruvate transport via diffusion (extracellular to periplasm), encoded by WP_011829645.1 or WP_011831726.1.
- Raffinose [extracellular space] <=> Raffinose [periplasm]. Raffinose transport transport via diffusion extracellular to periplasm, encoded by WP_085984412.1.
- Sulfite [extracellular space] <=> Sulfite [periplasm]. Sulfite transport via diffusion (extracellular to periplasm), encoded by WP_011829645.1 or WP_011831726.1.
- Sulfate [extracellular space] <=> Sulfate [periplasm]. Sulfate transport via diffusion (extracellular to periplasm), encoded by WP_011829645.1 or WP_011831726.1.
- Succinate [extracellular space] <=> Succinate [periplasm]. Succinate transport via diffusion (extracellular to periplasm), no gene assigned.
- Sulfoacetate [extracellular space] <=> Sulfoacetate [periplasm]. Sulfoaceate transport via diffusion (extracellular to periplasm), encoded by WP_011829645.1 or WP_011831726.1.
- D-tartrate [extracellular space] <=> D-tartrate [periplasm]. D-tartrate transport via diffusion (extracellular to periplasm), no gene assigned.
- Taurine [extracellular space] <=> Taurine [periplasm]. Taurine transport via diffusion (extracellular to periplasm), encoded by WP_011829645.1 or WP_011831726.1.
- Tetrathionate [extracellular space] <=> Tetrathionate [periplasm]. Tetrathionate transport via diffusion extracellular to periplasm, encoded by WP_085984412.1.
- Thiosulfate [extracellular space] <=> Thiosulfate [periplasm]. Thiosulfate transport via diffusion (extracellular to periplasm), encoded by WP_011829645.1 or WP_011831726.1.
- L-Valine [extracellular space] <=> L-Valine [periplasm]. L-valine transport via diffusion (extracellular to periplasm), encoded by WP_011829645.1 or WP_011831726.1.
- Zinc [extracellular space] <=> Zinc [periplasm]. Zinc (Zn+2) transport via diffusion (extracellular to periplasm), encoded by WP_011829645.1 or WP_011831726.1.

Subsystem: Transport, Outer Membrane Porin